Organism: Thiocapsa marina 5811. Proteins placed by automatic annotation (unreviewed entries).

Sub-pathway: iminoaspartate from L-aspartate (oxidase route)
Step 1 of 1: L-aspartate oxidase (EC 1.4.3.16). Genes: ThimaDRAFT_0093 (F9U592)
  L-aspartate + O2 = iminosuccinate + H2O2 [RHEA:25876]

Sub-pathway: nicotinate D-ribonucleotide from quinolinate
Step 1 of 1: nicotinate-nucleotide diphosphorylase (carboxylating) (EC 2.4.2.19). Genes: ThimaDRAFT_0994 (F9U8D6)
  nicotinate beta-D-ribonucleotide + CO2 + diphosphate = quinolinate + 5-phospho-alpha-D-ribose 1-diphosphate + 2 H(+) [RHEA:12733]

Sub-pathway: deamido-NAD(+) from nicotinate D-ribonucleotide
Step 1 of 1: nicotinate-nucleotide adenylyltransferase (EC 2.7.7.18). Genes: nadD (ThimaDRAFT_1583, F9U9I1)
  nicotinate beta-D-ribonucleotide + ATP + H(+) = deamido-NAD(+) + diphosphate [RHEA:22860]

Sub-pathway: NAD(+) from deamido-NAD(+) (L-Gln route)
Step 1 of 1: NAD(+) synthase (glutamine-hydrolyzing) (EC 6.3.5.1). Genes: nadE (ThimaDRAFT_1199, F9U7X3)
  deamido-NAD(+) + L-glutamine + ATP + H2O = L-glutamate + AMP + diphosphate + NAD(+) + H(+) [RHEA:24384]

Sub-pathway: NAD(+) from deamido-NAD(+) (ammonia route)
Step 1 of 1: NAD(+) synthase (EC 6.3.1.5). Genes: nadE (ThimaDRAFT_1978, F9UAU2)
  deamido-NAD(+) + NH4(+) + ATP = AMP + diphosphate + NAD(+) + H(+) [RHEA:21188]

Not placed at a step:
Other members. Genes: ThimaDRAFT_3283 (F9UED0)

Pathway: NAD(+) biosynthesis (cofactor biosynthesis) in Thiocapsa marina 5811.
